Amino acid metabolism > amino acid degradation > lysine > D-2-hydroxyglutarate synthase
Manihot esculenta, MapMan bin assignment (MapMan store resource 540)

Identifier: 4.6.4.3
Parent bin: Amino acid metabolism > amino acid degradation > lysine

Genes assigned to this bin (1):
- LOC110615026 (uncharacterized LOC110615026)
